PlantSEED subsystem: Polyunsaturated fatty acids biosynthesis

Organism: Arabidopsis thaliana. PlantSEED functional roles with their genes and reactions.

Long-chain-fatty-acid--CoA ligase (EC 6.2.1.3) [endoplasmic reticulum, peroxisome, plastid]
  genes: LACS1 (AT2G47240), LACS3 (AT1G64400), AT4G11030, LACS2 (AT1G49430), LACS6 (AT3G05970), LACS4 (AT4G23850), LACS8 (AT2G04350), LACS7 (AT5G27600), LACS9 (AT1G77590)
  ATP + CoA + octanoate <=> PPi + AMP + Octanoyl-CoA
  ATP + CoA + Decanoate <=> PPi + AMP + Decanoyl-CoA
  ATP + CoA + Linoleate <=> PPi + AMP + Linoleoyl-CoA
  ATP + CoA + Palmitate <=> PPi + AMP + Palmitoyl-CoA
  ATP + CoA + Myristic acid <=> PPi + AMP + Myristoyl-CoA
  ATP + CoA + ocdca <=> PPi + AMP + strcoa
  ATP + CoA + Oleate <=> PPi + AMP + cis-octadec-9-enoyl-coa
  ATP + CoA + Nervonic acid <=> PPi + AMP + Nervonoyl-CoA
  ATP + CoA + Docosanoate <=> PPi + AMP + Behenoyl-CoA
  localisation of AT2G04350: SUBA: MS : 2 results each: ER and plasma membrane; 1 result each: golgi and plastid; PPDB: curated: ER; Predotar: elsewhere; WolfPsort: chlo: 4, plas: 3, E.R.: 3, nucl: 1, cyto: 1, extr: 1; Has signal peptide (PMID:21143684)
  localisation of AT4G23850: SUBA: MS: plasma membrane, multiple results; golgi, 2 results; PPDB: curated, not plastid; Predotar: elsewhere; WolfPsort: cyto: 6, nucl: 5, cysk: 2; No signal peptide; Lit: ER by confocal fluorescence microscopy [PMID:25540329] (PMID:25540329)
  localisation of AT1G49430: SUBA: MS golgi, 1 result; PPDB: targetP: cytosol; Predotar: elsewhere; WolfPsort: nucl: 9, cyto: 2, chlo: 1, plas: 1; No signal peptide (PMID:17434992 )
  localisation of AT1G64400: SUBA: MS ER and plasma membrane, 1 result each; PPDB: targetP: cytosol; Predotar: elsewhere; WolfPsort: chlo: 6, cyto: 5, nucl: 2 ; No signal peptide;  (PMID:12177484)
Omega-6 fatty acid desaturase (EC 1.14.19.-) [endoplasmic reticulum, plastid, cytosol]
  genes: FAD2 (AT3G12120), FAD6 (AT4G30950)
  O2 + Donor-H2 + Oleoyl-groups <=> 2 H2O + Acceptor + Linoleoyl-groups
  1-(9Z-octadecenoyl)-2-(7Z,10Z-hexadecadienoyl)-3-O-beta-D-galactosyl-sn-glycerol <=> 2 H+ + 1-(9Z,12Z-octadecadienoyl)-2-(7Z,10Z-hexadecadienoyl)-3-O-beta-D-galactosyl-sn-glycerol
  1-(9Z,12Z,15Z-octadecatrienoyl)-2-(7Z-hexadecenoyl)-3-O-beta-D-galactosyl-sn-glycerol <=> 2 H+ + 1-(9Z,12Z,15Z-octadecatrienoyl)-2-(7Z,10Z-hexadecadienoyl)-3-O-beta-D-galactosyl-sn-glycerol
  1-(9Z-octadecenoyl)-2-(7Z,10Z,13Z-hexadecatrienoyl)-3-O-beta-D-galactosyl-sn-glycerol <=> 2 H+ + 1-(9Z,12Z-octadecadienoyl)-2-(7Z,10Z,13Z-hexadecatrienoyl)-3-O-beta-D-galactosyl-sn-glycerol
  1-18:1-2-16:0-digalactosyldiacylglycerol <=> 2 H+ + 1-18:2-2-16:0-digalactosyldiacylglycerol
  1-(9Z-octadecenoyl)-2-(7Z-hexadecenoyl)-3-O-beta-D-galactosyl-sn-glycerol, <=> 2 H+ + 1-(9Z,12Z-octadecadienoyl)-2-(7Z-hexadecenoyl)-3-O-beta-D-galactosyl-sn-glycerol
  1-(9Z-octadecenoyl)-2-(7Z-hexadecenoyl)-3-O-beta-D-galactosyl-sn-glycerol, <=> 2 H+ + 1-(9Z-octadecenoyl)-2-(7Z,10Z-hexadecadienoyl)-3-O-beta-D-galactosyl-sn-glycerol
  1-(9Z-octadecenoyl)-2-(3E-hexadecenoyl)-sn-glycero-3-phospho-(1'-sn-glycerol) <=> 2 H+ + 1-(9Z,12Z-octadecadienoyl)-2-(3E-hexadecenoyl)-sn-glycero-3-phospho-(1'-sn-glycerol)
  1-(9Z,12Z-octadecadienoyl)-2-(7Z-hexadecenoyl)-3-O-beta-D-galactosyl-sn-glycerol <=> 2 H+ + 1-(9Z,12Z-octadecadienoyl)-2-(7Z,10Z-hexadecadienoyl)-3-O-beta-D-galactosyl-sn-glycerol
  1-(9Z-octadecenoyl)-2-hexadecanoyl-3-O-beta-D-galactosyl-sn-glycerol <=> 2 H+ + 1-(9Z,12Z-octadecadienoyl)-2-hexadecanoyl-3-O-beta-D-galactosyl-sn-glycerol
  1-18:1-2-16:0-phosphatidylglycerol <=> 2 H+ + 1-(9Z,12Z-octadecadienoyl)-2-hexadecanoyl-sn-glycero-3-phospho-(1'-sn-glycerol)
Linoleoyl-CoA desaturase (EC 1.14.19.3) [cytosol]
  genes: none assigned
  O2 + Linoleoyl-CoA + Donor-H2 <=> 2 H2O + gamma-Linolenoyl-CoA + Acceptor

Class: Fatty acids

MetaCyc pathways covered: linoleate biosynthesis I (plants)